One subsystem of EMBL GEMs Smaragdicoccus niigatensis DSM 44881 NBRC 103563, a genome-scale metabolic model of Smaragdicoccus niigatensis DSM 44881 NBRC 103563: 6 reactions and 6 genes.
The model file names no subsystems; reactions are grouped by the subsystem or pathway that their identifiers have in BiGG, VMH, KEGG or MetaCyc, so a group may be only a fragment of its pathway.

1. Allantoinase, EC 3.5.2.5
   Allantoin + H2O => Allantoate + H+  (cytosol)
   Genes: WP_018160069.1 or WP_026306120.1

2. Carboxylic acid dissociation
   CO2 + H2O <=> Carbonic acid  (cytosol)
   Genes: WP_026306367.1

3. Nitric oxide dioxygenase, EC 1.14.12.17
   NADH + 2 Nitric oxide + 2 O2 => H+ + NAD+ + 2 Nitrate  (cytosol)
   Genes: WP_018159103.1 or WP_018163275.1

4. Ferredoxin-nitrate reductase, EC 1.7.7.2
   2 H+ + Nitrate + 2 Reduced ferredoxin => H2O + Nitrite + 2 Oxidized ferredoxin  (cytosol)
   Genes: WP_040630950.1

5. Nitric oxide dioxygenase, EC 1.14.12.17
   NADPH + 2 Nitric oxide + 2 O2 => H+ + NADP+ + 2 Nitrate  (cytosol)
   Genes: WP_018159103.1 or WP_018163275.1

6. Ureidoglycolate hydrolase, EC 3.5.3.19
   2 H+ + H2O + (-)-Ureidoglycolate => CO2 + Glyoxylate + 2 Ammonium  (cytosol)

Subsystem: Nitrogen metabolism